Organism: Pedobacter chitinilyticus. Proteins placed by automatic annotation (unreviewed entries).

Sub-pathway: GDP-L-fucose from GDP-alpha-D-mannose
Step 2 of 2: GDP-L-fucose synthase (EC 1.1.1.271). Genes: fcl (DPV69_15070, A0A3S3PY17)
  GDP-beta-L-fucose + NADP(+) = GDP-4-dehydro-alpha-D-rhamnose + NADPH + H(+) [RHEA:18885]

Pathway: GDP-L-fucose biosynthesis via de novo pathway (nucleotide-sugar biosynthesis) in Pedobacter chitinilyticus.
